Monobactam biosynthesis - Bacteroides eggerthii
KEGG pathway beg00261
Organism: Bacteroides eggerthii (Prokaryotes > Bacteria > Bacteroidota > Bacteroides)
Derived from the reference map by orthology, which does not show that the pathway is active here.
Class: Metabolism > Biosynthesis of other secondary metabolites

[Reactions]
L-Aspartate => 4-Phospho-L-aspartate. ATP + L-Aspartate <=> ADP + 4-Phospho-L-aspartate (R00480, EC 2.7.2.4). Catalysed by aspartate kinase: lysC (INE88_00174); bifunctional aspartokinase / homoserine dehydrogenase 1: thrA (INE88_02213).
Sulfate => Adenylyl sulfate. ATP + Sulfate <=> Diphosphate + Adenylyl sulfate (R00529, EC 2.7.7.4). Catalysed by sulfate adenylyltransferase subunit 1: cysNC (INE88_00252); sulfate adenylyltransferase subunit 2: cysD (INE88_00253).
Pyruvate + L-Aspartate 4-semialdehyde => (2S,4S)-4-Hydroxy-2,3,4,5-tetrahydrodipicolinate. L-Aspartate 4-semialdehyde + Pyruvate <=> (2S,4S)-4-Hydroxy-2,3,4,5-tetrahydrodipicolinate + H2O (R10147, EC 4.3.3.7). Catalysed by 4-hydroxy-tetrahydrodipicolinate synthase: INE88_01876, araD (INE88_01891), dapA (INE88_03845).
(2S,4S)-4-Hydroxy-2,3,4,5-tetrahydrodipicolinate => 2,3,4,5-Tetrahydrodipicolinate. 2,3,4,5-Tetrahydrodipicolinate + NAD+ + H2O <=> (2S,4S)-4-Hydroxy-2,3,4,5-tetrahydrodipicolinate + NADH + H+ (R04198, EC 1.17.1.8). Catalysed by 4-hydroxy-tetrahydrodipicolinate reductase: dapB (INE88_01713).
(2S,4S)-4-Hydroxy-2,3,4,5-tetrahydrodipicolinate => 2,3,4,5-Tetrahydrodipicolinate. 2,3,4,5-Tetrahydrodipicolinate + NADP+ + H2O <=> (2S,4S)-4-Hydroxy-2,3,4,5-tetrahydrodipicolinate + NADPH + H+ (R04199, EC 1.17.1.8). Catalysed by 4-hydroxy-tetrahydrodipicolinate reductase: dapB.

[Other genes on the map]
asd_2 (INE88_01531): Aspartate-semialdehyde dehydrogenase [K00133; EC 1.2.1.11]
